Organism: Sus scrofa

Ligands in cell-cell communication lists:
- NPY (Pro-neuropeptide Y (Fragment)): listed by ConnectomeDB2025; inferred from the human pair; PMID 15966750, 7592911
- PPY (Pancreatic polypeptide prohormone (Fragment)): listed by ConnectomeDB2025; inferred from the human pair; PMID 16807358, 7592911, 8643460
- PYY (Peptide YY): listed by ConnectomeDB2025; inferred from the human pair; PMID 7592911

Receptor: NPY4R